Organism: Paenibacillus lentus. Proteins placed by automatic annotation (unreviewed entries).

Other members. Genes: EIM92_13015 (A0A3Q8S533)

Pathway: acetoin degradation (ketone degradation) in Paenibacillus lentus.
